Viral life cycle - HIV-1 - Aquidulcibacter paucihalophilus
KEGG pathway apah03250
Organism: Aquidulcibacter paucihalophilus (Prokaryotes > Bacteria > Alphaproteobacteria > Aquidulcibacter)
Derived from the reference map by orthology, which does not show that the pathway is active here.
Class: Genetic Information Processing > Information processing in viruses

## Genes
  KB221_08100: peptidylprolyl isomerase [K03767; EC 5.2.1.8]
  KB221_12835: peptidylprolyl isomerase [K03767; EC 5.2.1.8]
